[NiFe] hydrogenase maturation in Thiohalorhabdus denitrificans

Class: Protein modification. Proteins placed by automatic annotation (unreviewed entries).

Member. Genes: SAMN05661077_1249 (A0A0P9C576)
  C-terminal L-cysteinyl-[HypE protein] + carbamoyl phosphate + ATP + H2O = C-terminal S-carboxamide-L-cysteinyl-[HypE protein] + AMP + phosphate + diphosphate + H(+) [RHEA:55636]
